L-tryptophan biosynthesis in Micromonospora siamensis

Class: Amino-acid biosynthesis. Proteins placed by automatic annotation (unreviewed entries).

Sub-pathway: L-tryptophan from chorismate
Step 1 of 5: anthranilate synthase (EC 4.1.3.27). Genes: trpE (GA0074704_4491, A0A1C5JIB2)
  chorismate + L-glutamine = anthranilate + pyruvate + L-glutamate + H(+) [RHEA:21732]
Step 2 of 5: anthranilate phosphoribosyltransferase (EC 2.4.2.18). Genes: trpD (GA0074704_4632, A0A1C5JL47)
  N-(5-phospho-beta-D-ribosyl)anthranilate + diphosphate = 5-phospho-alpha-D-ribose 1-diphosphate + anthranilate [RHEA:11768]
Step 4 of 5: indole-3-glycerol-phosphate synthase (EC 4.1.1.48). Genes: trpC (GA0074704_4488, A0A1C5JGW4)
  1-(2-carboxyphenylamino)-1-deoxy-D-ribulose 5-phosphate + H(+) = (1S,2R)-1-C-(indol-3-yl)glycerol 3-phosphate + CO2 + H2O [RHEA:23476]
Step 5 of 5: tryptophan synthase (EC 4.2.1.20). Genes: trpA (GA0074704_4486, A0A1C5JGK4), trpB (GA0074704_4487, A0A1C5JHM0)
  (1S,2R)-1-C-(indol-3-yl)glycerol 3-phosphate + L-serine = D-glyceraldehyde 3-phosphate + L-tryptophan + H2O [RHEA:10532]
